Tetrahydrofolate biosynthesis in Myroides guanonis

Class: Cofactor biosynthesis. Proteins placed by automatic annotation (unreviewed entries).

Sub-pathway: 2-amino-4-hydroxy-6-hydroxymethyl-7,8-dihydropteridine diphosphate from 7,8-dihydroneopterin triphosphate
Step 3 of 4: dihydroneopterin aldolase (EC 4.1.2.25). Genes: SAMN04487893_10883 (A0A1I3RPE2)
  7,8-dihydroneopterin = 6-hydroxymethyl-7,8-dihydropterin + glycolaldehyde [RHEA:10540]

Sub-pathway: 7,8-dihydrofolate from 2-amino-4-hydroxy-6-hydroxymethyl-7,8-dihydropteridine diphosphate and 4-aminobenzoate
Step 1 of 2: dihydropteroate synthase (EC 2.5.1.15). Genes: SAMN04487893_11557 (A0A1I3U293)
  (7,8-dihydropterin-6-yl)methyl diphosphate + 4-aminobenzoate = 7,8-dihydropteroate + diphosphate [RHEA:19949]

Sub-pathway: 5,6,7,8-tetrahydrofolate from 7,8-dihydrofolate
Step 1 of 1: dihydrofolate reductase (EC 1.5.1.3). Genes: SAMN04487893_11186 (A0A1I3SV02)
  (6S)-5,6,7,8-tetrahydrofolate + NADP(+) = 7,8-dihydrofolate + NADPH + H(+) [RHEA:15009]

Not placed at a step:
Other members. Genes: SAMN04487893_103178 (A0A1I3NRG1)
